# Oxidative phosphorylation - Pseudomonas soli
KEGG pathway pmos00190
Organism: Pseudomonas soli (Prokaryotes > Bacteria > other Gammaproteobacteria > Pseudomonas)
Projected from a reference pathway through KEGG orthologs, so not all of it need apply to this organism.
Class: Metabolism > Energy metabolism

## Reactions
- Succinate + Quinone => Fumarate + Hydroquinone. Quinone + Succinate <=> Hydroquinone + Fumarate (R02164, EC 1.3.5.1). Catalysed by succinate dehydrogenase flavoprotein subunit: sdhA (O165_014735); succinate dehydrogenase iron-sulfur subunit: sdhB (O165_014730); succinate dehydrogenase cytochrome b subunit: O165_014745; succinate dehydrogenase membrane anchor subunit: O165_014740.
- Ubiquinone + NADH + H+ => Ubiquinol + NAD+. Ubiquinone + NADH + H+ + 4 H+ <=> Ubiquinol + NAD+ + 4 H+ (R11945, EC 7.1.1.2). Catalysed by NADH-quinone oxidoreductase subunit A: O165_013375; NADH-quinone oxidoreductase subunit B: O165_013380; NADH-quinone oxidoreductase subunit E: O165_013390; NADH-quinone oxidoreductase subunit F: O165_013395; NADH-quinone oxidoreductase subunit G: O165_013400; NADH-quinone oxidoreductase subunit H: O165_013405; NADH-quinone oxidoreductase subunit I: O165_013410; NADH-quinone oxidoreductase subunit J: O165_013415; NADH-quinone oxidoreductase subunit K: O165_013420; NADH-quinone oxidoreductase subunit L: O165_013425; NADH-quinone oxidoreductase subunit M: O165_013430; NADH-quinone oxidoreductase subunit N: O165_013435; NADH-quinone oxidoreductase subunit C/D: O165_013385.

## Other genes on the map
- O165_012230: pyridine nucleotide-disulfide oxidoreductase [K03885; EC 1.6.5.9]
- O165_018975: NADH dehydrogenase [K03885; EC 1.6.5.9]
- O165_003240: NADH dehydrogenase [K03885; EC 1.6.5.9]
- O165_013140: pyridine nucleotide-disulfide oxidoreductase [K03885; EC 1.6.5.9]
- O165_028505: ubiquinol-cytochrome C reductase [K00411; EC 7.1.1.8]
- O165_028510: cytochrome B [K00412]
- O165_028515: cytochrome C [K00413]
- O165_024395: protoheme IX farnesyltransferase [K02257; EC 2.5.1.141]
- O165_028270: protoheme IX farnesyltransferase [K02257; EC 2.5.1.141]
- O165_028265: cytochrome C oxidase [K02300]
- O165_024370: MFS transporter [K02276; EC 7.1.1.9]
- O165_024360: cytochrome oxidase subunit I [K02274; EC 7.1.1.9]
- O165_024355: cytochrome B559 subunit alpha [K02275; EC 7.1.1.9]
- O165_024365: cysteine synthase [K02258]
- O165_024390: cytochrome B561 [K02259; EC 1.17.99.9]
- O165_004205: cbb3-type cytochrome c oxidase subunit I [K00404; EC 7.1.1.9]
- O165_004225: cbb3-type cytochrome c oxidase subunit I [K00404; EC 7.1.1.9]
- O165_004200: cbb3-type cytochrome c oxidase subunit II [K00405]
- O165_004220: cbb3-type cytochrome c oxidase subunit II [K00405]
- O165_004195: cytochrome oxidase [K00407]
- O165_004215: cytochrome C oxidase [K00407]
- O165_004190: cytochrome Cbb3 [K00406]
- O165_004210: cytochrome Cbb3 [K00406]
- O165_028260: cytochrome o ubiquinol oxidase subunit III [K02299]
- O165_028255: cytochrome o ubiquinol oxidase subunit I [K02298; EC 7.1.1.3]
- O165_028250: ubiquinol oxidase subunit II [K02297; EC 7.1.1.3]
- O165_027345: cytochrome D ubiquinol oxidase subunit I [K00425; EC 7.1.1.7]
- O165_027350: ubiquinol oxidase subunit II [K00426; EC 7.1.1.7]
- O165_023400: ATP F0F1 synthase subunit alpha [K02111; EC 7.1.2.2, 7.2.2.1]
- O165_023390: ATP synthase F0F1 subunit beta [K02112; EC 7.1.2.2, 7.2.2.1]
- O165_023395: ATP F0F1 synthase subunit gamma [K02115]
- O165_023405: ATP synthase F0F1 subunit delta [K02113]
- O165_023385: ATP synthase F0F1 subunit epsilon [K02114]
- O165_023420: ATP synthase F0F1 subunit A [K02108]
- O165_023410: ATP synthase subunit B [K02109]
- O165_023415: ATP synthase F0F1 subunit C [K02110]
- O165_026715: inorganic pyrophosphatase [K01507; EC 3.6.1.1]
- O165_024985: polyphosphate kinase [K00937; EC 2.7.4.1]
- O165_021590: polyphosphate kinase [K22468; EC 2.7.4.34]

## Compounds on the reference map, across all species
H2O; ATP; NAD+; NADH; Oxygen; ADP; Orthophosphate; Diphosphate; Succinate; H+; Fumarate; Triphosphate

## Modules complete in this genome
- Cytochrome c oxidase, cbb3-type (M00156)
- NADH:quinone oxidoreductase, prokaryotes (M00144)
- Succinate dehydrogenase, prokaryotes (M00149)
- Cytochrome bc1 complex respiratory unit (M00151)
- Cytochrome c oxidase, prokaryotes (M00155)
- Cytochrome o ubiquinol oxidase (M00417)
- F-type ATPase, prokaryotes and chloroplasts (M00157)
